Sucrose metabolism in Pasteurella dagmatis ATCC 43325

Class: Glycan biosynthesis. Proteins placed by automatic annotation (unreviewed entries).

Other members. Genes: scrB (HMPREF0621_1874, C9PSA0)
